Glycine biosynthesis in Enterocloster bolteae 90A9

Class: Amino-acid biosynthesis. Proteins placed by automatic annotation (unreviewed entries).

Sub-pathway: glycine from L-serine
Step 1 of 1: glycine hydroxymethyltransferase (EC 2.1.2.1). Genes: glyA (HMPREF1085_05054, R0A2P8), glyA (HMPREF1085_00447, R0CAB5)
  (6R)-5,10-methylene-5,6,7,8-tetrahydrofolate + glycine + H2O = (6S)-5,6,7,8-tetrahydrofolate + L-serine [RHEA:15481]
